MapMan bin: Coenzyme metabolism > iron-sulfur cluster assembly machinery > cytosolic CIA system > assembly phase
Species: Panicum hallii
Database: MapMan bin assignment (PLAZA 5.0)
Identifier: 7.11.3.1
Parent bin: Coenzyme metabolism > iron-sulfur cluster assembly machinery > cytosolic CIA system
Child terms with annotated genes: Coenzyme metabolism > iron-sulfur cluster assembly machinery > cytosolic CIA system > assembly phase > electron donor complex (4); Coenzyme metabolism > iron-sulfur cluster assembly machinery > cytosolic CIA system > assembly phase > scaffold protein (NBP35) (1)

Coenzyme metabolism > iron-sulfur cluster assembly machinery > cytosolic CIA system > assembly phase > electron donor complex (4):
Pahal.1G090000, Pahal.1G419600, Pahal.5G170000, Pahal.7G335300

Coenzyme metabolism > iron-sulfur cluster assembly machinery > cytosolic CIA system > assembly phase > scaffold protein (NBP35) (1):
- Pahal.1G294500
